One subsystem of EMBL GEMs Dokdonella immobilis CGMCC 1 7659, a genome-scale metabolic model of Dokdonella immobilis CGMCC 1 7659: 9 reactions and 1 gene.
The model file names no subsystems; reactions are grouped by the subsystem or pathway that their identifiers have in BiGG, VMH, KEGG or MetaCyc, so a group may be only a fragment of its pathway.

1. FASm220
   3 H+ + (S)-Methylmalonyl-CoA + 2 NADPH + Arachidic acid → CO2 + CoA + H2O + 2 NADP+ + Methyl behenic acid  (cytosol)
   Genes: WP_092404637.1

2. FASm240
   3 H+ + (S)-Methylmalonyl-CoA + 2 NADPH + Methyl behenic acid → CO2 + CoA + H2O + 2 NADP+ + Dimethyl lignoceric acid  (cytosol)
   Genes: WP_092404637.1

3. FASm260
   3 H+ + (S)-Methylmalonyl-CoA + 2 NADPH + Dimethyl lignoceric acid → CO2 + CoA + H2O + 2 NADP+ + Tri-methyl hexacosanoate  (cytosol)
   Genes: WP_092404637.1

4. FASm280
   3 H+ + (S)-Methylmalonyl-CoA + 2 NADPH + Tri-methyl hexacosanoate → CO2 + CoA + H2O + 2 NADP+ + Tetra-methyl octacosanoate  (cytosol)
   Genes: WP_092404637.1

5. PDIMAS
   2 H+ + 2 Tetra-methyl octacosanoate + Phthiocerol A → 2 H2O + Phthiocerol dimycocerosate A (Mtb)  (cytosol)

6. PREPTHS
   14 H+ + 2 Malonyl-CoA + 2 (S)-Methylmalonyl-CoA + 10 NADPH + Eicosanoyl-ACP (n-C20:0) → 2 CO2 + 4 CoA + 5 H2O + 10 NADP+ + Phthiocerol precursor bound ACP  (cytosol)

7. PREPHACPH
   H2O + Phthiocerol precursor bound ACP → Acyl carrier protein + H+ + Phthiocerol precursor  (cytosol)

8. PHTHDLS
   H+ + Phthiocerol precursor → CO2 + Phthiodolone  (cytosol)

9. PHTHS
   S-Adenosyl-L-methionine + NADPH + Phthiodolone → S-Adenosyl-L-homocysteine + NADP+ + Phthiocerol A  (cytosol)

Subsystem: Membrane Metabolism